One subsystem of Roseitalea-porphyridii (paromita98/RECONSTRUCTION-OF-GENOME-SCALE-METABOLIC-MODEL), a genome-scale metabolic model of Roseitalea porphyridii: 4 reactions and 1 gene.

reaction | equation | compartment | EC | gene rule | PMID
nitric-oxide:ferricytochrome-c oxidoreductase | 2 H+ [cytosol] + Cytochrome c2+ [cytosol] + Nitrite [extracellular space] => Cytochrome c3+ [cytosol] + H2O [extracellular space] + NO [extracellular space] | several | 1.7.2.1, 1.9.3.2 | NZ_CP036532_1_3267617_3266613 | -
nitric-oxide:ferricytochrome-c2 oxidoreductase | 2 H+ + Nitrite + Ferrocytochrome c2 => H2O + NO + Ferricytochrome c2 | cytosol | 1.7.2.1, 1.9.3.2 | NZ_CP036532_1_3267617_3266613 | -
nitric-oxide:oxidized azurin oxidoreductase | 2 H+ + Nitrite + Reduced azurin => H2O + NO + Oxidized azurin | cytosol | 1.7.2.1, 1.9.3.2 | NZ_CP036532_1_3267617_3266613 | -
Nitrite reductase (NO forming) | 2 H+ + Nitrite + Cytochrome c2+ => H2O + Cytochrome c3+ + NO | cytosol | 1.7.2.1, 1.9.3.2 | NZ_CP036532_1_3267617_3266613 | -

Subsystem: ammonia oxidation II (anaerobic)